Organism: Streptomyces stelliscabiei. Proteins placed by automatic annotation (unreviewed entries).

Sub-pathway: malonyl-CoA from acetyl-CoA
Step 1 of 1: acetyl-CoA carboxytransferase (EC 2.1.3.15). Genes: H4687_003052 (A0A8I0P055)
  N(6)-carboxybiotinyl-L-lysyl-[protein] + acetyl-CoA = N(6)-biotinyl-L-lysyl-[protein] + malonyl-CoA [RHEA:54728]

Pathway: malonyl-CoA biosynthesis (lipid metabolism) in Streptomyces stelliscabiei.
